Cobalamine/B12 biosynthesis in Methanothermobacter thermautotrophicus Delta H

Genome GCF_000008645.1 (Euryarchaeota); 18 of 24 orthologous groups present.

- CysG, Uroporphyrinogen-III C-methyltransferase (COG0007; EC 2.1.1.107): MTH_RS00760 (WP_048060761.1, 238 aa)
- CobF, Precorrin-2 methylase (COG2243; EC 2.1.1.130): MTH_RS06440 (WP_010876960.1, 232 aa)
- CobJ, Precorrin-3B methylase (COG1010; EC 2.1.1.131): MTH_RS06715 (WP_010877015.1, 351 aa)
- CobM, Precorrin-4 methylase (COG2875; EC 2.1.1.133;EC 2.1.1.271): MTH_RS02795 (WP_010876241.1, 244 aa)
- CobK, Precorrin-6x reductase (COG2099; EC 1.3.1.54): MTH_RS04735 (WP_048061268.1, 264 aa)
- CobL, Precorrin-6B methylase 1 (COG2241; EC 2.1.1.132): MTH_RS07230 (WP_010877124.1, 207 aa)
- CobL, Precorrin-6B methylase 2 (COG2242; EC 2.1.1.132): MTH_RS00655 (WP_010875785.1, 192 aa)
- CobH, Precorrin-8X methylmutase CbiC/CobH (COG2082; EC 5.4.99.61): MTH_RS01030 (WP_048060776.1, 205 aa)
- CobB, Cobyrinic acid a,c-diamide synthase (COG1797; EC 6.3.5.9;EC6.3.5.11): MTH_RS06980 (WP_010877070.1, 447 aa)
- CobN, Cobalamin biosynthesis protein CobN, Mg-chelatase (COG1429; EC 6.6.1.2): MTH_RS01080 (WP_048060777.1, 1310 aa), MTH_RS01615 (WP_010875990.1, 1561 aa), MTH_RS02115 (WP_238374273.1, 879 aa), MTH_RS02385 (WP_158296324.1, 1119 aa), MTH_RS02390 (WP_010876154.1, 181 aa), MTH_RS03140 (WP_115892226.1, 1696 aa), MTH_RS03345 (WP_276324393.1, 1424 aa), MTH_RS04385 (WP_083750451.1, 1666 aa), MTH_RS06515 (WP_010876975.1, 1329 aa), MTH_RS09265 (WP_052261147.1, 863 aa), MTH_RS09270 (WP_010875957.1, 533 aa)
- CobQ, Cobyric acid synthase (COG1492; EC 6.3.5.10): MTH_RS03695 (WP_048061247.1, 504 aa), MTH_RS07150 (WP_048061066.1, 487 aa)
- CbiB, Cobalamin biosynthesis protein CobD/CbiB (COG1270; EC 6.3.1.10): MTH_RS06745 (WP_010877021.1, 297 aa)
- CobY, GTP:adenosylcobinamide-phosphate guanylyltransferase (COG2266; EC 2.7.7.62): MTH_RS05475 (WP_048060978.1, 210 aa)
- CobS, Cobalamin synthase CobS (adenosylcobinamide-GDP ribazoletransferase) (COG0368; EC 2.7.8.26): MTH_RS05280 (WP_010876736.1, 249 aa)
- SirB, Sirohydrochlorin ferrochelatase (COG2138; EC 4.99.1.3): MTH_RS06685 (WP_048061042.1, 143 aa)
- CbiG, Cobalt-precorrin 5A hydrolase (COG2073; EC 3.7.1.12): MTH_RS06740 (WP_010877020.1, 329 aa)
- CbiD, Cobalt-precorrin-5B methyltransferase (COG1903; EC 2.1.1.195): MTH_RS03800 (WP_010876443.1, 364 aa)
- CobT, NaMN:DMB phosphoribosyltransferase (COG2038; EC 2.4.2.21): MTH_RS06820 (WP_048061048.1, 357 aa)
Not found in this genome: CobT2 (COG4547), BtuR (COG2109), PduO (COG2096), CobU (COG2087), CbiK (COG4822), CbiZ (COG1865)
